Virion - Ebolavirus, Lyssavirus and Morbillivirus - Liolophura japonica (common chiton)
KEGG pathway ljp03265
Organism: Liolophura japonica (common chiton) (Eukaryotes > Animals > other Protostomes > Mollusks)
Genes are placed on KEGG's reference pathway by orthology. The organism may not use every step.
Only part of this genome's gene assignments is listed here.
Class: Genetic Information Processing > Information processing in viruses

Genes
  135464741: tumor necrosis factor receptor superfamily member 16 [K02583]
  135462145: neural cell adhesion molecule [K06491]
  135463462: Niemann-Pick C1 protein [K12385]
